# Solute transport > carrier-mediated transport > DMT superfamily > NST-TPT group > phosphometabolite transporter (KVAG)

Organism: Schrenkiella parvula
Source: MapMan bin assignment (PLAZA 5.0)

Genes assigned to this bin (2):
- Sp1g19410
- Sp5g32760

Identifier: 24.2.1.1.2
Parent bin: Solute transport > carrier-mediated transport > DMT superfamily > NST-TPT group
